CTP biosynthesis via de novo pathway in Canis lupus familiaris

Class: Pyrimidine metabolism. Proteins placed by automatic annotation (unreviewed entries).

Sub-pathway: CTP from UDP
Step 2 of 2: CTP synthase (glutamine hydrolyzing) (EC 6.3.4.2). Genes: CTPS1 (A0A8I3N7E1), CTPS2 (A0A8I3QAX6)
  UTP + L-glutamine + ATP + H2O = CTP + L-glutamate + ADP + phosphate + 2 H(+) [RHEA:26426]
